L-tryptophan biosynthesis in Miscanthus lutarioriparius

Class: Amino-acid biosynthesis. Proteins placed by automatic annotation (unreviewed entries).

Sub-pathway: L-tryptophan from chorismate
Step 4 of 5: indole-3-glycerol-phosphate synthase (EC 4.1.1.48). Genes: NCGR_LOCUS13417 (A0A811NCC5), NCGR_LOCUS13416 (A0A811NEN0), NCGR_LOCUS17486 (A0A811NKJ7), NCGR_LOCUS29279 (A0A811PKB9), NCGR_LOCUS31356 (A0A811PM84), NCGR_LOCUS31330 (A0A811PUR9), NCGR_LOCUS34763 (A0A811Q330), NCGR_LOCUS46728 (A0A811QQN6), NCGR_LOCUS44029 (A0A811QWK0), NCGR_LOCUS49113 (A0A811R722)
  1-(2-carboxyphenylamino)-1-deoxy-D-ribulose 5-phosphate + H(+) = (1S,2R)-1-C-(indol-3-yl)glycerol 3-phosphate + CO2 + H2O [RHEA:23476]
Step 5 of 5: tryptophan synthase (EC 4.2.1.20). Genes: NCGR_LOCUS4693 (A0A811MLD1), NCGR_LOCUS10266 (A0A811MXC3), NCGR_LOCUS10264 (A0A811N5A8), NCGR_LOCUS14287 (A0A811NAJ6), NCGR_LOCUS14298 (A0A811NH84), NCGR_LOCUS18310 (A0A811NKR0), NCGR_LOCUS30819 (A0A811PLI5), NCGR_LOCUS49850 (A0A811R8T2)
  (1S,2R)-1-C-(indol-3-yl)glycerol 3-phosphate + L-serine = D-glyceraldehyde 3-phosphate + L-tryptophan + H2O [RHEA:10532]

Not placed at a step:
Other members. Genes: NCGR_LOCUS1248 (A0A811MDM3), NCGR_LOCUS4966 (A0A811MP09), NCGR_LOCUS6603 (A0A811MRZ5), NCGR_LOCUS10538 (A0A811N0B5), NCGR_LOCUS31538 (A0A811PXA4), NCGR_LOCUS34933 (A0A811Q3K6), NCGR_LOCUS60771 (A0A811S6V0)
